Organism: Hymenobacter aquaticus. Proteins placed by automatic annotation (unreviewed entries).

Sub-pathway: L-glutamate from L-proline
Step 2 of 2: L-glutamate gamma-semialdehyde dehydrogenase (EC 1.2.1.88). Genes: pruA (E5K00_12435, A0A4Z0Q9A0)
  L-glutamate 5-semialdehyde + NAD(+) + H2O = L-glutamate + NADH + 2 H(+) [RHEA:30235]

Pathway: L-proline degradation into L-glutamate (amino-acid degradation) in Hymenobacter aquaticus.
